Organism: Ciceribacter lividus. Proteins placed by automatic annotation (unreviewed entries).

Sub-pathway: 2-oxobutanoate from L-threonine
Step 1 of 1: threonine ammonia-lyase (EC 4.3.1.19). Genes: ilvA (DFR48_10532, A0A6I7HPV2)
  L-threonine = 2-oxobutanoate + NH4(+) [RHEA:22108]

Sub-pathway: 2-oxobutanoate from pyruvate
Step 1 of 3: (R)-citramalate synthase (EC 2.3.3.21). Genes: DFR48_102114 (A0A6I7HRB0)
  pyruvate + acetyl-CoA + H2O = (3R)-citramalate + CoA + H(+) [RHEA:19045]

Sub-pathway: L-isoleucine from 2-oxobutanoate
Step 1 of 4: acetolactate synthase (EC 2.2.1.6). Genes: DFR48_101437 (A0A6I7HRQ9), DFR48_101438 (A0A6I7HUD4)
  2 pyruvate + H(+) = (2S)-2-acetolactate + CO2 [RHEA:25249]
Step 2 of 4: ketol-acid reductoisomerase (NADP(+)) (EC 1.1.1.86); ketol-acid reductoisomerase [NAD(P)(+)] (EC 1.1.1.383). Genes: ilvC (DFR48_101463, A0A6I7HST1)
  (2R)-2,3-dihydroxy-3-methylbutanoate + NADP(+) = (2S)-2-acetolactate + NADPH + H(+) [RHEA:22068]
  (2R,3R)-2,3-dihydroxy-3-methylpentanoate + NADP(+) = (S)-2-ethyl-2-hydroxy-3-oxobutanoate + NADPH + H(+) [RHEA:13493]
Step 3 of 4: dihydroxy-acid dehydratase (EC 4.2.1.9). Genes: ilvD (DFR48_102441, A0A6I7HRN2)
  (2R)-2,3-dihydroxy-3-methylbutanoate = 3-methyl-2-oxobutanoate + H2O [RHEA:24809]
  (2R,3R)-2,3-dihydroxy-3-methylpentanoate = (S)-3-methyl-2-oxopentanoate + H2O [RHEA:27694]
Step 4 of 4: branched-chain-amino-acid transaminase (EC 2.6.1.42). Genes: DFR48_10231 (A0A6I7HP59)
  L-isoleucine + 2-oxoglutarate = (S)-3-methyl-2-oxopentanoate + L-glutamate [RHEA:24801]
  L-valine + 2-oxoglutarate = 3-methyl-2-oxobutanoate + L-glutamate [RHEA:24813]
  L-leucine + 2-oxoglutarate = 4-methyl-2-oxopentanoate + L-glutamate [RHEA:18321]

Pathway: L-isoleucine biosynthesis (amino-acid biosynthesis) in Ciceribacter lividus.
